Glycolate biosynthesis in Nitrosomonas nitrosa

Class: Organic acid metabolism. Proteins placed by automatic annotation (unreviewed entries).

Sub-pathway: glycolate from 2-phosphoglycolate
Step 1 of 1: phosphoglycolate phosphatase (EC 3.1.3.18). Genes: SAMN05421880_1249 (A0A1I4SEJ1)
  2-phosphoglycolate + H2O = glycolate + phosphate [RHEA:14369]
